Organism: Candidatus Planktophila vernalis. Proteins placed by automatic annotation (unreviewed entries).

Member: thymidylate synthase (FAD) (EC 2.1.1.148). Genes: thyX (A7sIIA15_02590, A0A249KSI5)
  dUMP + (6R)-5,10-methylene-5,6,7,8-tetrahydrofolate + NADPH + H(+) = dTMP + (6S)-5,6,7,8-tetrahydrofolate + NADP(+) [RHEA:29043]

Pathway: dTTP biosynthesis (pyrimidine metabolism) in Candidatus Planktophila vernalis.
